Target: XP+239239
Organism: Rattus norvegicus (translated from human by orthology)
Identifier: XP_239239

Regulation collected from pathway and interaction resources:
Phosphorylation at Ser290 by Taok2 [NCI-PID, SIGNOR; PMID 11279118, 17396146, 9786855]; Map3k1 [KEA, NCI-PID; PMID 11971971, 17143273, 9639556]; Map2k3 [HPRD, KEA, PhosphoSite, phosphoELM; PMID 7839144, 8622669]; Taok1 [NCI-PID, SIGNOR; PMID 17396146, 9786855]; Map3k5 [HPRD, NCI-PID, PhosphoSite, SIGNOR, phosphoELM; PMID 19920149, 8974401]; A0A0G2K8Y1 [KEA, PhosphoSite, SIGNOR; PMID 11971971, 9162092]; Map3k11 [HPRD, PhosphoSite, phosphoELM]; Map3k8 [HPRD, PhosphoSite, phosphoELM]